Citric Acid Cycle in Nitratireductor aquibiodomus NL21 JCM 21793
Subsystem of EMBL GEMs Nitratireductor aquibiodomus NL21 JCM 21793, a genome-scale metabolic model of Nitratireductor aquibiodomus NL21 JCM 21793. It holds 7 reactions and 4 genes.
The model file names no subsystems; reactions are grouped by the subsystem or pathway that their identifiers have in BiGG, VMH, KEGG or MetaCyc, so a group may be only a fragment of its pathway.

reaction | equation | compartment | EC | gene rule | PMID
Oxoglutarate dehydrogenase (dihydrolipoamide S-succinyltransferase) | CoA + S Succinyldihydrolipoamide -> Succinyl-CoA + Dihydrolipoamide | cytosol | 2.3.1.61 | WP_025031492.1 | -
Succinyl-CoA synthetase (ADP-forming) | ATP + CoA + Succinate <-> ADP + Phosphate + Succinyl-CoA | cytosol | 6.2.1.5 | - | -
Fumarase | Fumarate + H2O <-> L-Malate | cytosol | 4.2.1.2 | - | -
Malate dehydrogenase | L-Malate + NAD+ <-> H+ + NADH + Oxaloacetate | cytosol | 1.1.1.37 | WP_007007539.1 | -
Citrate synthase | Acetyl-CoA + H2O + Oxaloacetate -> Citrate + CoA + H+ | cytosol | 2.3.3.3 | WP_007006705.1 | -
Aconitase | Citrate <-> Isocitrate | cytosol | 4.2.1.3 | - | -
Isocitrate dehydrogenase (NADP) | Isocitrate + NADP+ <-> 2-Oxoglutarate + CO2 + NADPH | cytosol | 1.1.1.42 | WP_025031156.1 | -